A KEGG organism pathway
Organism: Bubalus kerabau (carabao) (Eukaryotes > Animals > Mammals > Artiodactyla)
Projected from a reference pathway through KEGG orthologs, so not all of it need apply to this organism.
Only part of this genome's gene assignments is listed here.

## Reactions
  Ammonia => Carbamoyl phosphate. 2 ATP + Ammonia + CO2 + H2O <=> 2 ADP + Orthophosphate + Carbamoyl phosphate (R00149, EC 6.3.4.16). Catalysed by carbamoyl-phosphate synthase (ammonia): CPS1 (129647317).
  Ammonia => L-Glutamine. ATP + L-Glutamate + Ammonia <=> ADP + Orthophosphate + L-Glutamine (R00253, EC 6.3.1.2). Catalysed by glutamine synthetase: GLUL (129653322).
  L-Glutamate <=> Ammonia. L-Glutamate + NAD+ + H2O <=> 2-Oxoglutarate + Ammonia + NADH + H+ (R00243, EC 1.4.1.3). Catalysed by glutamate dehydrogenase (NAD(P)+): GLUD1 (129621609), 129636722.
  L-Glutamate <=> Ammonia. L-Glutamate + NADP+ + H2O <=> 2-Oxoglutarate + Ammonia + NADPH + H+ (R00248, EC 1.4.1.3). Catalysed by glutamate dehydrogenase (NAD(P)+): GLUD1, 129636722.
  CO2 => HCO3-. HCO3- + H+ <=> CO2 + H2O (R10092, EC 4.2.1.1). Catalysed by carbonic anhydrase 2: CA2 (129627111).

Name of this pathway: Nitrogen metabolism - Bubalus kerabau (carabao)
KEGG pathway bke00910
Class: Metabolism > Energy metabolism
